Pathway: Photosynthesis - Raphanus sativus (radish)
KEGG pathway rsz00195
Organism: Raphanus sativus (radish) (Eukaryotes > Plants > Eudicots > Mustard family)
The steps and any description are KEGG's general ones. This genome's genes are matched to them by orthology.
Class: Metabolism > Energy metabolism

## Reactions
  Plastoquinol + Oxidized plastocyanin => Plastoquinone + Reduced plastocyanin. Plastoquinol + 2 Oxidized plastocyanin + 2 H+ <=> Plastoquinone + 2 Reduced plastocyanin + 4 H+ (R03817, EC 7.1.1.6). Catalysed by cytochrome b6-f complex iron-sulfur subunit: 108823980, 108844583.
  Plastoquinone + H2O => Plastoquinol + Oxygen. 2 H2O + 2 Plastoquinone + 4 hn <=> Oxygen + 2 Plastoquinol (R09503, EC 1.10.3.9). Catalysed by photosystem II P680 reaction center D1 protein: psbA (19816312); photosystem II P680 reaction center D2 protein: 130496867, psbD (19816337).
  Reduced plastocyanin + Oxidized ferredoxin => Oxidized plastocyanin + Reduced ferredoxin. Reduced plastocyanin + Oxidized ferredoxin + hn <=> Oxidized plastocyanin + Reduced ferredoxin (R09542, EC 1.97.1.12). Catalysed by photosystem I P700 chlorophyll a apoprotein A1: psaA (19816345); photosystem I P700 chlorophyll a apoprotein A2: psaB (19816344); photosystem I iron-sulfur center: psaC (19816418).

## Other genes on the map
  atpI (19816325): ATP synthase CF0 A subunit [K02108]
  108842975: F-type H+-transporting ATPase subunit b [K02109]
  atp8 (13630173): F-type H+-transporting ATPase subunit b [K02109]
  atpF (19816323): F-type H+-transporting ATPase subunit b [K02109]
  atpH (19816324): F-type H+-transporting ATPase subunit c [K02110]
  aptA (19816322): ATP synthase CF1 alpha subunit [K02111; EC 7.1.2.2, 7.2.2.1]
  atpB (19816358): ATP synthase CF1 beta subunit [K02112; EC 7.1.2.2, 7.2.2.1]
  108813215: F-type H+-transporting ATPase subunit delta [K02113]
  108839166: F-type H+-transporting ATPase subunit delta [K02113]
  108844165: F-type H+-transporting ATPase subunit delta [K02113]
  108849408: F-type H+-transporting ATPase subunit delta [K02113]
  atpE (19816357): F-type H+-transporting ATPase subunit epsilon [K02114]
  108822186: F-type H+-transporting ATPase subunit gamma [K02115]
  108828726: F-type H+-transporting ATPase subunit gamma [K02115]
  108846793: F-type H+-transporting ATPase subunit gamma [K02115]
  130500321: F-type H+-transporting ATPase subunit gamma [K02115]
  petA (19816364): apocytochrome f [K02634]
  petB (19816384): cytochrome b6 [K02635]
  petD (19816385): cytochrome b6-f complex subunit 4 [K02637]
  petG (19816370): cytochrome b6-f complex subunit 5 [K02640]
  108811384: ferredoxin--NADP reductase, leaf isozyme 1, chloroplastic [K02641; EC 1.18.1.2]
  108813129: ferredoxin--NADP reductase, leaf isozyme 2, chloroplastic isoform X1 [K02641; EC 1.18.1.2]
  108815085: ferredoxin--NADP reductase, root isozyme 2, chloroplastic isoform X2 [K02641; EC 1.18.1.2]
  108819206: ferredoxin--NADP reductase, leaf isozyme 2, chloroplastic [K02641; EC 1.18.1.2]
  108827333: ferredoxin--NADP reductase, leaf isozyme 1, chloroplastic [K02641; EC 1.18.1.2]
  108828536: ferredoxin--NADP reductase, root isozyme 1, chloroplastic [K02641; EC 1.18.1.2]
  108833385: photosystem I subunit II [K02692]
  108834774: photosystem I subunit II [K02692]
  108844669: photosystem I subunit II [K02692]
  108819317: photosystem I subunit IV [K02693]
  108820597: photosystem I subunit IV [K02693]
  108835209: photosystem I subunit IV [K02693]
  108820793: photosystem I subunit III [K02694]
  108862656: photosystem I subunit III [K02694]
  108862852: photosystem I subunit III [K02694]
  130498303: photosystem I subunit III [K02694]
  108815268: photosystem I subunit VI [K02695]
  108819399: photosystem I subunit VI [K02695]
  108857311: photosystem I subunit VI [K02695]
  psaI (19816361): photosystem I subunit VIII [K02696]
  psaJ (19816373): photosystem I subunit IX [K02697]
  108819226: photosystem I subunit X [K02698]
  108819245: photosystem I subunit X [K02698]
  108853651: photosystem I subunit X [K02698]
  130498458: photosystem I subunit X [K02698]
  130498640: photosystem I subunit X [K02698]
  108819115: photosystem I subunit XI [K02699]
  108855849: photosystem I subunit XI [K02699]
  108812254: photosystem I subunit PsaN [K02701]
  108827483: photosystem I subunit PsaN [K02701]
  108859124: photosystem I subunit PsaN [K02701]
  130496991: photosystem I subunit PsaN [K02701]
  psbB (19816380): photosystem II CP47 chlorophyll apoprotein [K02704]
  psbC (19816338): photosystem II CP43 chlorophyll apoprotein [K02705]
  psbE (19816368): photosystem II cytochrome b559 subunit alpha [K02707]
  psbF (19816367): photosystem II cytochrome b559 subunit beta [K02708]
  psbH (19816383): photosystem II PsbH protein [K02709]
  psbI (19816318): photosystem II PsbI protein [K02710]
  psbJ (19816365): photosystem II PsbJ protein [K02711]
  psbK (19816317): photosystem II PsbK protein [K02712]
  psbL (19816366): photosystem II PsbL protein [K02713]
  psbM (19816332): photosystem II PsbM protein [K02714]
  108805657: photosystem II oxygen-evolving enhancer protein 1 [K02716]
  108805999: photosystem II oxygen-evolving enhancer protein 1 [K02716]
  108820564: photosystem II oxygen-evolving enhancer protein 1 [K02716]
  108828534: photosystem II oxygen-evolving enhancer protein 1 [K02716]
  108855290: photosystem II oxygen-evolving enhancer protein 1 [K02716]
  130503101: photosystem II oxygen-evolving enhancer protein 1 [K02716]
  108812398: photosystem II oxygen-evolving enhancer protein 2 [K02717]
  108822531: photosystem II oxygen-evolving enhancer protein 2 [K02717]
  108844011: photosystem II oxygen-evolving enhancer protein 2 [K02717]
  108851363: photosystem II oxygen-evolving enhancer protein 2 [K02717]
  108863514: photosystem II oxygen-evolving enhancer protein 2 [K02717]
  130502416: photosystem II oxygen-evolving enhancer protein 2 [K02717]
  130505302: photosystem II oxygen-evolving enhancer protein 2 [K02717]
  psbT (19816381): photosystem II PsbT protein [K02718]
  108806797: photosystem II PsbW protein [K02721]
  108844034: photosystem II PsbW protein [K02721]
  108849250: photosystem II PsbW protein [K02721]
  130507258: photosystem II PsbW protein [K02721]
  psbZ (19816340): photosystem II PsbZ protein [K02724]
  108827570: photosystem II 10kDa protein [K03541]
  108838461: photosystem II 10kDa protein [K03541]
  130499617: photosystem II 10kDa protein [K03541]
  108819117: photosystem II 22kDa protein [K03542]
  108839697: photosystem II 22kDa protein [K03542]
  130498319: photosystem II 22kDa protein [K03542]
  petN (19816331): cytochrome b6-f complex subunit 8 [K03689]
  108809370: photosystem II oxygen-evolving enhancer protein 3 [K08901]
  108813286: photosystem II oxygen-evolving enhancer protein 3 [K08901]
  108823423: photosystem II oxygen-evolving enhancer protein 3 [K08901]
  108832489: photosystem II oxygen-evolving enhancer protein 3 [K08901]
  108834846: photosystem II oxygen-evolving enhancer protein 3 [K08901]
  108837469: photosystem II oxygen-evolving enhancer protein 3 [K08901]
  108822671: photosystem II Psb27 protein [K08902]
  108841295: photosystem II Psb27 protein [K08902]
  130504107: photosystem II Psb27 protein [K08902]
  130505157: photosystem II Psb27 protein [K08902]
  108839603: photosystem II 13kDa protein [K08903]
  108849778: photosystem II 13kDa protein [K08903]
  108805077: photosystem I subunit V [K08905]
  108862202: photosystem I subunit V [K08905]
  108805737: cytochrome c6 [K08906]
  108805190: photosystem I subunit PsaO [K14332]
  108819655: photosystem I subunit PsaO [K14332]
  108821892: photosystem I subunit PsaO [K14332]

## Modules complete in this genome
  F-type ATPase, prokaryotes and chloroplasts (M00157)
  Photosystem II (M00161)
  Photosystem I (M00163)
